AGORA2 Haemophilus paraphrohaemolyticus CCUG 3718: Alanine and aspartate metabolism
Organism: Haemophilus paraphrohaemolyticus CCUG 3718
8 reactions and 8 genes.
Reactions are grouped by the subsystem they have in other AGORA2 strains.

reaction | equation | compartment | EC | gene rule | PMID
ALAR: Alanine Racemase | L-alanine <=> D-alanine | cytoplasm | 5.1.1.1 | B0184_RS05320 | -
ALAALA: D-alanine--D-alanine ligase (EC 6.3.2.4) | 2 D-alanine + ATP => ADP + D-Alanyl-D-alanine + H+ + phosphate | cytoplasm | 6.3.2.4 | - | -
ARGSL: Argininosuccinate Lyase | N(omega)-(L-Arginino)succinate <=> L-arginine + Fumarate | cytoplasm | 4.3.2.1 | B0184_RS02055 | -
ARGSS: Argininosuccinate Synthase | L-aspartate + ATP + L-citrulline => AMP + N(omega)-(L-Arginino)succinate + H+ + Diphosphate | cytoplasm | 6.3.4.5 | B0184_RS00510 | -
ASNS2: asparagine synthetase | L-aspartate + ATP + Ammonium => AMP + L-asparagine + H+ + Diphosphate | cytoplasm | 6.3.1.1 | B0184_RS03795 | -
r0127: L-Asparagine Amidohydrolase / Cyanoamino Acid Metabolism / Nitrogen Metabolism Ec:3.5.1.1 Ec:3.5.1.38 | L-asparagine + H2O => L-aspartate + Ammonium | cytoplasm | 3.5.1.38 | B0184_RS07020 | -
ASPT: L-aspartase | L-aspartate => Fumarate + Ammonium | cytoplasm | 4.3.1.1 | B0184_RS00850 | -
ASPTA: Aspartate Transaminase | 2-Oxoglutarate + L-aspartate <=> L-glutamate + Oxaloacetate | cytoplasm | 2.6.1.1 | B0184_RS07215 or B0184_RS05755 | -

Genes: B0184_RS05320, B0184_RS02055, B0184_RS00510, B0184_RS03795, B0184_RS00850, B0184_RS07215, B0184_RS05755, B0184_RS07020